# Biosynthesis of various siderophores - Chryseobacterium scophthalmum
KEGG pathway csco00975
Organism: Chryseobacterium scophthalmum (Prokaryotes > Bacteria > Bacteroidota > Chryseobacterium)
Projected from a reference pathway through KEGG orthologs, so not all of it need apply to this organism.
Only part of this genome's gene assignments is listed here.
Class: Metabolism > Biosynthesis of other secondary metabolites

## Reactions
- L-Ornithine <=> D-Ornithine (R00672, EC 5.1.1.12). Catalysed by ornithine racemase: ACLB9Y_08720.
- Links L-2,4-Diaminobutanoate and 1,3-Diaminopropane. L-2,4-Diaminobutanoate <=> 1,3-Diaminopropane + CO2 (R07650, EC 4.1.1.86). Catalysed by L-2,4-diaminobutyrate decarboxylase: ACLB9Y_01445.
- Cadaverine + FADH2 + Oxygen <=> N-Hydroxycadaverine + FAD + H2O (R13598, EC 1.14.13.-). Catalysed by putrescine/cadaverine/1,3-diaminopropane N-hydroxylase: ACLB9Y_01435.
